Organism: Morus notabilis
Source: PlantRegMap
Method: promoter motif matches that lie in conserved elements or pass the FunTFBS conservation filter

Targets with a functional binding site (FunTFBS) (48):
L484_008462, L484_023105, L484_019305, L484_025389, L484_005218, L484_002226, L484_011629, L484_010166, L484_008162, L484_022752, L484_010687, L484_019772, L484_002412, L484_026117, L484_016931, L484_015974, L484_017330, L484_005098, L484_003525, L484_023686, L484_002842, L484_021321, L484_015376, L484_004986, L484_007651,
L484_021320, L484_007211, L484_017591, L484_018683, L484_005207, L484_005927, L484_016921, L484_001239, L484_027905, L484_012484, L484_015740, L484_014071, L484_012291, L484_017176, L484_005309, L484_013496, L484_016920, L484_017982, L484_023526, L484_025400, L484_013510, L484_005217, L484_013389

Targets with a motif in a conserved element (356):
Hydroxycinnamoyl-Coenzyme, hypothetical, L484_000776, L484_000827, L484_001066, L484_001086, L484_001222, L484_001516, L484_001933, L484_002028, L484_002185, L484_002327, L484_002401, L484_002415, L484_002424, L484_002537, L484_002542, L484_002543, L484_002655, L484_002728, L484_002783, L484_002791, L484_002855, L484_002856, L484_003379,
L484_003449, L484_003536, L484_003641, L484_003761, L484_003807, L484_003886, L484_003889, L484_003899, L484_003929, L484_003956, L484_003960, L484_004336, L484_004347, L484_004547, L484_004617, L484_004664, L484_004896, L484_004916, L484_004969, L484_005036, L484_005286, L484_005425, L484_005514, L484_005637, L484_005776,
L484_005805, L484_005961, L484_005965, L484_006131, L484_006581, L484_006610, L484_006653, L484_006696, L484_006740, L484_006770, L484_006843, L484_006854, L484_006888, L484_006986, L484_007123, L484_007187, L484_007188, L484_007221, L484_007339, L484_007351, L484_007436, L484_007477, L484_007532, L484_007535, L484_007590,
L484_007677, L484_007685, L484_007738, L484_007752, L484_007909, L484_008001, L484_008004, L484_008060, L484_008068, L484_008115, L484_008346, L484_008408, L484_008583, L484_008795, L484_008823, L484_008824, L484_008829, L484_008990, L484_009127, L484_009132, L484_009174, L484_009375, L484_009418, L484_009621, L484_009631,
L484_009836, L484_009887, L484_009974, L484_010018, L484_010037, L484_010345, L484_010401, L484_010407, L484_010430, L484_010512, L484_010513, L484_010521, L484_010540, L484_010675, L484_010712, L484_010719, L484_010904, L484_010912, L484_010915, L484_010922, L484_011016, L484_011050, L484_011071, L484_011147, L484_011151,
L484_011158, L484_011199, L484_011293, L484_011320, L484_011512, L484_011592, L484_011664, L484_011814, L484_011815, L484_011839, L484_011893, L484_011894, L484_012041, L484_012105, L484_012116, L484_012130, L484_012174, L484_012274, L484_012281, L484_012603, L484_012763, L484_012829, L484_012946, L484_013163, L484_013202,
L484_013214, L484_013228, L484_013248, L484_013308, L484_013363, L484_013374, L484_013416, L484_013497, L484_013518, L484_013570, L484_013581, L484_013607, L484_013608, L484_013678, L484_013717, L484_013720, L484_013757, L484_013778, L484_014057, L484_014081, L484_014314, L484_014345, L484_014395, L484_014416, L484_014445,
L484_014446, L484_014447, L484_014470, L484_014547, L484_014591, L484_014608, L484_014631, L484_014834, L484_014910, L484_014944, L484_015015, L484_015019, L484_015045, L484_015067, L484_015149, L484_015178, L484_015263, L484_015292, L484_015442, L484_015620, L484_015657, L484_015758, L484_015830, L484_015853, L484_015889,
L484_015933, L484_015993, L484_016010, L484_016042, L484_016119, L484_016278, L484_016303, L484_016413, L484_016475, L484_016499, L484_016636, L484_016651, L484_016695, L484_016722, L484_016838, L484_017016, L484_017189, L484_017202, L484_017257, L484_017271, L484_017402, L484_017458, L484_017463, L484_017518, L484_017525,
L484_017724, L484_017853, L484_018019, L484_018020, L484_018365, L484_018373, L484_018405, L484_018446, L484_018464, L484_018538, L484_018607, L484_018619, L484_018684, L484_018748, L484_018786, L484_018842, L484_019074, L484_019087, L484_019213, L484_019319, L484_019421, L484_019437, L484_019523, L484_019538, L484_019570,
L484_019577, L484_019606, L484_019741, L484_019767, L484_019819, L484_019849, L484_019852, L484_019866, L484_019940, L484_020029, L484_020171, L484_020418, L484_020431, L484_020507, L484_020602, L484_020636, L484_020763, L484_020827, L484_020930, L484_021004, L484_021107, L484_021301, L484_021344, L484_021365, L484_021459,
L484_021484, L484_021595, L484_021989, L484_022075, L484_022084, L484_022104, L484_022156, L484_022279, L484_022334, L484_022438, L484_022765, L484_022768, L484_022832, L484_022897, L484_023091, L484_023204, L484_023314, L484_023352, L484_023364, L484_023365, L484_023378, L484_023488, L484_023562, L484_023584, L484_023613,
L484_023896, L484_023980, L484_024017, L484_024076, L484_024086, L484_024240, L484_024401, L484_024657, L484_024669, L484_024719, L484_024805, L484_024844, L484_024922, L484_024928, L484_024955, L484_024972, L484_024986, L484_025171, L484_025421, L484_025493, L484_025526, L484_025706, L484_025758, L484_025759, L484_025870,
L484_026039, L484_026058, L484_026149, L484_026287, L484_026341, L484_026379, L484_026406, L484_026418, L484_026523, L484_026545, L484_026593, L484_026709, L484_026739, L484_026846, L484_026847, L484_026875, L484_026986, L484_027028, L484_027235, L484_027299, L484_027312, L484_027315, L484_027334, L484_027359, L484_027496,
L484_027640, L484_027641, L484_027829, L484_027852, L484_028101, Protein

Regulon: L484_007221 targets
